# BMP7
Organism: Macaca mulatta

Receptors in cell-cell communication lists:
ACVR1: listed by ConnectomeDB2025; inferred from the human pair; PMID 11282024, 8006002, 9748228, 32897189, 33827919
ACVR2A: listed by ConnectomeDB2025; inferred from the human pair; PMID 12667445, 19735544, 7790373, 9748228
ACVR2B: listed by ConnectomeDB2025; inferred from the human pair; PMID 19735544, 9748228
BMPR1A: listed by ConnectomeDB2025; inferred from the human pair; PMID 8006002, 8605097
BMPR1B: listed by ConnectomeDB2025; inferred from the human pair; PMID 19735544, 8006002, 8605097
BMPR2: listed by ConnectomeDB2025; inferred from the human pair; PMID 35643319, 7791754
ENG: listed by ConnectomeDB2025; inferred from the human pair; PMID 9872992
HJV: listed by ConnectomeDB2025; inferred from the human pair; PMID 23029472
RGMA: listed by ConnectomeDB2025; inferred from the human pair; PMID 23029472
RGMB: listed by ConnectomeDB2025; inferred from the human pair; PMID 23029472